Gut microbiome atlas model msp_0628: genome-scale metabolic model of Muribaculaceae bacterium sp1 (metagenomic species pangenome msp_0628)
An automatically built model of a metagenomic species pangenome from the Human Gut Microbiome Atlas. It has no gene rules.

The model has 1387 reactions, 1387 metabolites and 0 genes. Metabolites by compartment: cytosol 1251, boundary 135, extracellularC 1.
The model file names no subsystems; reactions are grouped by the subsystem or pathway that their identifiers have in BiGG, VMH, KEGG or MetaCyc, so a group may be only a fragment of its pathway.

Subsystems (reactions, genes):
- Reactions with no subsystem: 417, 0
- Transport: 146, 0
- Exchange and demand reactions: 127, 0
- Purine metabolism: 58, 0
- Pyrimidine metabolism: 44, 0
- Fatty acid biosynthesis: 28, 0
- Glycine, serine and threonine metabolism: 22, 0
- Porphyrin and chlorophyll metabolism: 18, 0
- Aminoacyl-tRNA biosynthesis: 18, 0
- Starch and sucrose metabolism: 17, 0
- Glycolysis / Gluconeogenesis: 17, 0
- Nicotinate and nicotinamide metabolism: 16, 0
- Cysteine and methionine metabolism: 16, 0
- One carbon pool by folate: 16, 0
- Terpenoid backbone biosynthesis: 16, 0
- Folate biosynthesis: 14, 0
- Amino sugar and nucleotide sugar metabolism: 13, 0
- Alanine, aspartate and glutamate metabolism: 12, 0
- Phenylalanine, tyrosine and tryptophan biosynthesis: 12, 0
- Lysine biosynthesis: 12, 0
- Lipopolysaccharide biosynthesis: 12, 0
- Riboflavin metabolism: 10, 0
- Citrate cycle (TCA cycle): 10, 0
- Arginine and proline metabolism: 10, 0
- Thiamine metabolism: 10, 0
- Ubiquinone and other terpenoid-quinone biosynthesis: 10, 0
- Fatty Acid Degradation: 10, 0
- Drug metabolism - other enzymes: 10, 0
- Pantothenate and CoA biosynthesis: 9, 0
- Galactose metabolism: 9, 0
- Histidine metabolism: 9, 0
- Peptidoglycan biosynthesis: 9, 0
- Streptomycin biosynthesis: 8, 0
- Glycerophospholipid metabolism: 8, 0
- Glycerolipid metabolism: 8, 0
- Pentose phosphate pathway: 8, 0
- Vitamin B6 metabolism: 7, 0
- Phenylalanine metabolism: 7, 0
- Glutathione metabolism: 7, 0
- Glyoxylate and dicarboxylate metabolism: 7, 0
- Valine, leucine and isoleucine degradation: 7, 0
- Fructose and mannose metabolism: 7, 0
- Pyruvate metabolism: 6, 0
- Lysine degradation: 6, 0
- Propanoate metabolism: 6, 0
- Butanoate metabolism: 6, 0
- Nitrogen metabolism: 5, 0
- Sulfur metabolism: 5, 0
- Biotin metabolism: 5, 0
- Cyanoamino acid metabolism: 5, 0
- Benzoate degradation: 5, 0
- Tryptophan metabolism: 4, 0
- Primary bile acid biosynthesis: 4, 0
- Aminobenzoate degradation: 4, 0
- Lipoic acid metabolism: 4, 0
- Taurine and hypotaurine metabolism: 3, 0
- D-Glutamine and D-glutamate metabolism: 3, 0
- Pentose and glucuronate interconversions: 3, 0
- beta-Alanine metabolism: 3, 0
- Methane metabolism: 3, 0
- Inositol phosphate metabolism: 3, 0
- Sphingolipid metabolism: 3, 0
- Ascorbate and aldarate metabolism: 3, 0
- Ether lipid metabolism: 3, 0
- alpha-Linolenic acid metabolism: 3, 0
- Nitrotoluene degradation: 3, 0
- D-Alanine metabolism: 2, 0
- Phosphonate and phosphinate metabolism: 2, 0
- Carbon fixation in photosynthetic organisms: 2, 0
- Valine, leucine and isoleucine biosynthesis: 2, 0
- Phenylpropanoid biosynthesis: 2, 0
- Styrene degradation: 2, 0
- Butirosin and neomycin biosynthesis: 2, 0
- Polyketide sugar unit biosynthesis: 2, 0
- Naphthalene degradation: 2, 0
- Chloroalkane and chloroalkene degradation: 2, 0
- pyruvate fermentation to acetate and lactate I: 1, 0
- superoxide radicals degradation: 1, 0
- glucose and glucose-1-phosphate degradation: 1, 0
- Carbon fixation pathways in prokaryotes: 1, 0
- superpathway of chorismate metabolism: 1, 0
- glycerol degradation V: 1, 0
- Synthesis and degradation of ketone bodies: 1, 0
- superpathway of (Kdo)2-lipid A biosynthesis: 1, 0
- succinoglycan biosynthesis: 1, 0
- sedoheptulose bisphosphate bypass: 1, 0
- L-lysine biosynthesis I: 1, 0
- glycocholate metabolism (bacteria): 1, 0
- D-Arginine and D-ornithine metabolism: 1, 0
- lactose degradation II: 1, 0
- Tyrosine metabolism: 1, 0
- poly(ribitol phosphate) wall teichoic acid biosynthesis I (B. subtilis): 1, 0
- acetyl-CoA fermentation to butanoate II: 1, 0
- Xylene degradation: 1, 0
- Biosynthesis of ansamycins: 1, 0
- Biosynthesis of vancomycin group antibiotics: 1, 0
- Caprolactam degradation: 1, 0
- colanic acid building blocks biosynthesis: 1, 0
- 2'-deoxymugineic acid phytosiderophore biosynthesis: 1, 0
- oxalate degradation II: 1, 0
- long-chain fatty acid activation: 1, 0
- N-Glycan biosynthesis: 1, 0
- Glycosphingolipid biosynthesis - ganglio series: 1, 0
- Penicillin and cephalosporin biosynthesis: 1, 0
- UREA CYCLE: 1, 0
- Biosynthesis of unsaturated fatty acids: 1, 0
- enterobacterial common antigen biosynthesis: 1, 0
- superpathway of cytosolic glycolysis (plants), pyruvate dehydrogenase and TCA cycle: 1, 0
- spermine and spermidine degradation I: 1, 0
- superpathway of phospholipid biosynthesis I (bacteria): 1, 0
- Selenocompound metabolism: 1, 0
- sulfide oxidation III (persulfide dioxygenase): 1, 0
- ATP biosynthesis: 1, 0
- L-leucine degradation I: 1, 0

Biomass reaction Biomass_Bacteria: 54.613 H2O + 59.98 ATP + 0.001787 NAD + 4.5e-05 NADH + 0.000335 NADPH + 0.000112 NADP + 0.000168 CoA + 0.01128 NH3 + 0.000223 FAD + 0.000223 Pyridoxal phosphate + 0.000223 S-Adenosyl-L-methionine + 0.000279 Acetyl-CoA + 0.2557 L-Glutamate + 0.000223 Heme + 0.003008 Mn2+ + 0.5953 Glycine + 0.003008 Zn2+ + 0.4991 L-Alanine + 0.2091 GTP + 0.3334 L-Lysine + 0.2342 L-Aspartate + 0.000223 GSH + 0.00376 Sulfate + 0.2874 L-Arginine + 0.1298 CTP + 0.2557 L-Glutamine + 0.2097 L-Serine + 0.000223 TPP + 0.003008 Cu2+ + 0.1493 L-Methionine + 0.1401 UTP + 0.004512 Ca2+ + 0.05523 L-Tryptophan + 0.18 L-Phenylalanine + 0.134 L-Tyrosine + 3.1e-05 Malonyl-CoA + 9.8e-05 Succinyl-CoA + 0.08899 L-Cysteine + 0.000223 Tetrahydrofolate + 0.004512 Cl- + 0.4378 L-Leucine + 0.02481 dATP + 0.03327 Putrescine + 0.0921 L-Histidine + 0.000223 5-10-Methylenetetrahydrofolate + 0.2148 L-Proline + 0.2342 L-Asparagine + 0.003008 Co2+ + 0.4119 L-Valine + 0.2465 L-Threonine + 0.000223 10-Formyltetrahydrofolate + 0.000223 Chorismate + 0.000223 Riboflavin + 0.02561 dGTP + 0.007519 Mg + 0.006744 Spermidine + 0.2823 L-Isoleucine + 0.000223 5-Methyltetrahydrofolate + 0.02561 dCTP + 0.02481 TTP + 0.000223 Siroheme + 5.5e-05 Bactoprenyl diphosphate + 0.006767 Fe2+ + 0.006767 fe3 + 0.001345 two linked disacharide tripeptide murein units (uncrosslinked, middle of chain) + 0.000605 two disacharide linked murein units, tripeptide crosslinked tetrapeptide (A2pm->D-ala) (middle of chain) + 0.005381 two linked disacharide tetrapeptide murein units (uncrosslinked, middle of chain) + 0.005448 two disacharide linked murein units, tetrapeptide corsslinked tetrapeptide (A2pm->D-ala) (middle of chain) + 0.000673 three disacharide linked murein units (tetrapeptide crosslinked tetrapeptide (A2pm->D-ala) & tetrapeptide corsslinked tetrapeptide (A2pm->D-ala)) (middle of chain) => 59.81 ADP + 58.8062 Phosphate + 0.7498 PPi + 59.81 H+ + Biomass